A KEGG organism pathway
Organism: Methylomicrobium lacus (Prokaryotes > Bacteria > other Gammaproteobacteria > Methylomicrobium)
Genes are placed on KEGG's reference pathway by orthology. The organism may not use every step.
Only part of this genome's gene assignments is listed here.

Reaction sequence 1 (genes listed for only part of it)
Step 1: UDP-N-acetyl-alpha-D-glucosamine => UDP-3-O-(3-hydroxytetradecanoyl)-N-acetylglucosamine. (3R)-3-Hydroxytetradecanoyl-[acyl-carrier protein] + UDP-N-acetyl-alpha-D-glucosamine <=> Acyl-carrier protein + UDP-3-O-(3-hydroxytetradecanoyl)-N-acetylglucosamine (R04567, EC 2.3.1.129). Catalysed by UDP-N-acetylglucosamine acyltransferase: lpxA (ACEPPP_10810), lpxA (ACEPPP_14795).
Step 2: UDP-3-O-(3-hydroxytetradecanoyl)-N-acetylglucosamine => UDP-3-O-(3-hydroxytetradecanoyl)-D-glucosamine. UDP-3-O-(3-hydroxytetradecanoyl)-N-acetylglucosamine + H2O <=> UDP-3-O-(3-hydroxytetradecanoyl)-D-glucosamine + Acetate (R04587, EC 3.5.1.108). Catalysed by UDP-3-O-[3-hydroxymyristoyl] N-acetylglucosamine deacetylase: lpxC (ACEPPP_14205).
Step 3: UDP-3-O-(3-hydroxytetradecanoyl)-D-glucosamine => UDP-2,3-bis(3-hydroxytetradecanoyl)glucosamine. UDP-3-O-(3-hydroxytetradecanoyl)-D-glucosamine + (3R)-3-Hydroxytetradecanoyl-[acyl-carrier protein] <=> UDP-2,3-bis(3-hydroxytetradecanoyl)glucosamine + Acyl-carrier protein (R04550, EC 2.3.1.191). Catalysed by UDP-3-O-[3-hydroxymyristoyl] glucosamine N-acyltransferase: lpxD (ACEPPP_13855).
Step 4: UDP-2,3-bis(3-hydroxytetradecanoyl)glucosamine => Lipid X. UDP-2,3-bis(3-hydroxytetradecanoyl)glucosamine + H2O <=> UMP + Lipid X (R04549, EC 3.6.1.54). Catalysed by UDP-2,3-diacylglucosamine hydrolase: lpxH (ACEPPP_18835).
Step 5: UDP-2,3-bis(3-hydroxytetradecanoyl)glucosamine + Lipid X => Lipid A disaccharide. UDP-2,3-bis(3-hydroxytetradecanoyl)glucosamine + Lipid X <=> UDP + Lipid A disaccharide (R04606, EC 2.4.1.182). Catalysed by lipid-A-disaccharide synthase: lpxB (ACEPPP_01975).
Step 6: Lipid A disaccharide => 2,3,2'3'-Tetrakis(3-hydroxytetradecanoyl)-D-glucosaminyl-1,6-beta-D-glucosamine 1,4'-bisphosphate. ATP + Lipid A disaccharide <=> ADP + 2,3,2'3'-Tetrakis(3-hydroxytetradecanoyl)-D-glucosaminyl-1,6-beta-D-glucosamine 1,4'-bisphosphate (R04657, EC 2.7.1.130). Catalysed by tetraacyldisaccharide 4'-kinase: lpxK (ACEPPP_14855).
Step 7: 2,3,2'3'-Tetrakis(3-hydroxytetradecanoyl)-D-glucosaminyl-1,6-beta-D-glucosamine 1,4'-bisphosphate => 3-Deoxy-D-manno-octulosonyl-lipid IV(A). 2,3,2'3'-Tetrakis(3-hydroxytetradecanoyl)-D-glucosaminyl-1,6-beta-D-glucosamine 1,4'-bisphosphate + CMP-3-deoxy-D-manno-octulosonate <=> 3-Deoxy-D-manno-octulosonyl-lipid IV(A) + CMP (R04658, EC 2.4.99.12). Catalysed by 3-deoxy-D-manno-octulosonic-acid transferase: waaA (ACEPPP_05185).
Step 8: 3-Deoxy-D-manno-octulosonyl-lipid IV(A) => KDO2-lipid IVA. 3-Deoxy-D-manno-octulosonyl-lipid IV(A) + CMP-3-deoxy-D-manno-octulosonate <=> KDO2-lipid IVA + CMP (R05074, EC 2.4.99.13). Catalysed by 3-deoxy-D-manno-octulosonic-acid transferase: waaA.
Step 9: KDO2-lipid IVA => Lauroyl-KDO2-lipid IV(A). Reaction R05146.
Step 10: Lauroyl-KDO2-lipid IV(A) => KDO2-lipid A. Reaction R05075.

Further reactions
3-Deoxy-D-manno-octulosonyl-lipid IV(A) + CMP-3-deoxy-D-manno-octulosonate <=> Di[3-deoxy-D-manno-octulosonyl]-lipid IV(A) + CMP (R06285, EC 2.4.99.13). Catalysed by 3-deoxy-D-manno-octulosonic-acid transferase: waaA.

Other genes on the map
waaF (ACEPPP_09560): lipopolysaccharide heptosyltransferase II [K02843; EC 2.4.99.24]
waaF (ACEPPP_17610): lipopolysaccharide heptosyltransferase II [K02843; EC 2.4.99.24]

This pathway is Lipopolysaccharide biosynthesis - Methylomicrobium lacus.
KEGG pathway mlau00540
Class: Metabolism > Glycan biosynthesis and metabolism
